RNA biosynthesis > RNA polymerase II-dependent transcription > transcription initiation > TATA box-binding protein (TBP) regulation > NC2 regulator heterodimer > component alpha
Musa acuminata, MapMan bin assignment (PLAZA 5.0)

Identifier: 15.3.3.6.1.1
Parent bin: RNA biosynthesis > RNA polymerase II-dependent transcription > transcription initiation > TATA box-binding protein (TBP) regulation > NC2 regulator heterodimer

Genes assigned to this bin (4):
Ma02_g05500, Ma04_g00230, Ma09_g21090, Ma10_g08460
